# Glutathione metabolism - Hymenobacter nivis
KEGG pathway hnv00480
Organism: Hymenobacter nivis (Prokaryotes > Bacteria > Bacteroidota > Hymenobacter)
Projected from a reference pathway through KEGG orthologs, so not all of it need apply to this organism.
Only part of this genome's gene assignments is listed here.
Class: Metabolism > Metabolism of other amino acids

## Reactions
* 5-Oxoproline => L-Glutamate. ATP + 5-Oxoproline + 2 H2O <=> ADP + Orthophosphate + L-Glutamate (R00251, EC 3.5.2.9). Catalysed by 5-oxoprolinase (ATP-hydrolysing) subunit A: DDQ68_17495.
* Glutathione => Cys-Gly + L-Glutamate. Glutathione + H2O <=> Cys-Gly + L-Glutamate (R00494, EC 3.4.19.13). Catalysed by gamma-glutamyltranspeptidase / glutathione hydrolase: ggt (DDQ68_10140).
* Cys-Gly => Glycine + L-Cysteine. Cys-Gly + H2O <=> L-Cysteine + Glycine (R00899, EC 3.4.11.1, 3.4.11.2). Catalysed by leucyl aminopeptidase: DDQ68_05460; aminopeptidase N: DDQ68_01010, DDQ68_12935.
* Glutathione + L-Amino acid => (5-L-Glutamyl)-L-amino acid + Cys-Gly. Glutathione + L-Amino acid <=> Cys-Gly + (5-L-Glutamyl)-L-amino acid (R01262, EC 2.3.2.2). Catalysed by gamma-glutamyltranspeptidase / glutathione hydrolase: ggt.
* R-S-Glutathione => R-S-Cysteinylglycine + L-Glutamate. R-S-Glutathione + H2O <=> R-S-Cysteinylglycine + L-Glutamate (R03916, EC 2.3.2.2). Catalysed by gamma-glutamyltranspeptidase / glutathione hydrolase: ggt.
* R-S-Cysteinylglycine => S-Substituted L-cysteine + Glycine. R-S-Cysteinylglycine + H2O <=> S-Substituted L-cysteine + Glycine (R04951, EC 3.4.11.1, 3.4.11.2). Catalysed by leucyl aminopeptidase: DDQ68_05460; aminopeptidase N: DDQ68_01010, DDQ68_12935.
* NADP+ => NADPH. Isocitrate + NADP+ <=> 2-Oxoglutarate + CO2 + NADPH + H+ (R00267, EC 1.1.1.42). Catalysed by isocitrate dehydrogenase: DDQ68_01045, DDQ68_19295.
* NADP+ => NADPH. beta-D-Glucose 6-phosphate + NADP+ <=> D-Glucono-1,5-lactone 6-phosphate + NADPH + H+ (R02736, EC 1.1.1.363, 1.1.1.49). Catalysed by glucose-6-phosphate 1-dehydrogenase: zwf (DDQ68_21140).
